Organism: Pseudomonas syringae pv. syringae B728a, genome GCF_000012245.1 (Gammaproteobacteria); 12 of 12 orthologous groups of one pathway present.

- ArgA, N-acetylglutamate synthase (COG1246; EC 2.3.1.1): PSYR_RS00850 (WP_024640782.1, 168 aa), PSYR_RS01295 (WP_003403912.1, 432 aa), PSYR_RS19745 (WP_024693221.1, 169 aa), PSYR_RS20635 (WP_003406227.1, 148 aa)
  L-glutamate + acetyl-CoA = N-acetyl-L-glutamate + CoA + H(+)
- ArgJ, Glutamate N-acetyltransferase (ornithine transacetylase) (COG1364; EC 2.3.1.1;EC 2.3.1.35): PSYR_RS21170 (WP_011268841.1, 405 aa)
  L-glutamate + acetyl-CoA = N-acetyl-L-glutamate + CoA + H(+); N(2)-acetyl-L-ornithine + L-glutamate = N-acetyl-L-glutamate + L-ornithine
- ArgB, N-acetylglutamate kinase (COG0548; EC 2.7.2.8): PSYR_RS01120 (WP_002551508.1, 301 aa), PSYR_RS01295 (WP_003403912.1, 432 aa)
  N-acetyl-L-glutamate + ATP = N-acetyl-L-glutamyl 5-phosphate + ADP
- ArgC, N-acetyl-gamma-glutamylphosphate reductase (COG0002; EC 1.2.1.38): PSYR_RS23690 (WP_011269099.1, 344 aa)
  N-acetyl-L-glutamate 5-semialdehyde + phosphate + NADP(+) = N-acetyl-L-glutamyl 5-phosphate + NADPH + H(+)
- ArgD, Acetylornithine aminotransferase (COG0160; EC 2.6.1.11): PSYR_RS00475 (WP_003401617.1, 426 aa), PSYR_RS00760 (WP_011266223.1, 434 aa), PSYR_RS10000 (WP_069704343.1, 422 aa), PSYR_RS10110 (WP_011267338.1, 470 aa), PSYR_RS13390 (WP_011267793.1, 458 aa), PSYR_RS13570 (WP_011267828.1, 444 aa), PSYR_RS18165 (WP_011268482.1, 415 aa), PSYR_RS25630 (WP_011269319.1, 970 aa)
  N(2)-acetyl-L-ornithine + 2-oxoglutarate = N-acetyl-L-glutamate 5-semialdehyde + L-glutamate
- ArgD, Acetylornithine aminotransferase (COG4992; EC 2.6.1.11;EC 2.6.1.17): PSYR_RS12240 (WP_011267620.1, 400 aa), PSYR_RS13230 (WP_011267770.1, 418 aa), PSYR_RS18420 (WP_011268516.1, 405 aa)
  N(2)-acetyl-L-ornithine + 2-oxoglutarate = N-acetyl-L-glutamate 5-semialdehyde + L-glutamate; N-succinyl-(2S,6S)-2,6-diaminopimelate + 2-oxoglutarate = (S)-2-succinylamino-6-oxoheptanedioate + L-glutamate
- ArgE, Acetylornithine deacetylase (COG0624; EC 3.5.1.16): PSYR_RS00775 (WP_011266226.1, 385 aa), PSYR_RS01290 (WP_003403914.1, 382 aa), PSYR_RS03995 (WP_011266619.1, 380 aa), PSYR_RS05995 (WP_011266859.1, 579 aa), PSYR_RS06890 (WP_003409292.1, 383 aa), PSYR_RS09950 (WP_164920467.1, 420 aa), PSYR_RS11745 (WP_011267549.1, 383 aa), PSYR_RS11750 (WP_011267550.1, 475 aa), PSYR_RS15820 (WP_011268181.1, 426 aa), PSYR_RS15930 (WP_003407399.1, 413 aa)
  N(2)-acetyl-L-ornithine + H2O = L-ornithine + acetate
- CarA, Carbamoylphosphate synthase small subunit (COG0505; EC 6.3.5.5): PSYR_RS21700 (WP_003400160.1, 378 aa)
  hydrogencarbonate + L-glutamine + 2 ATP + H2O = carbamoyl phosphate + L-glutamate + 2 ADP + phosphate + 2 H(+)
- CarB, Carbamoylphosphate synthase large subunit (COG0458; EC 6.3.5.5): PSYR_RS21695 (WP_003340565.1, 1073 aa)
  hydrogencarbonate + L-glutamine + 2 ATP + H2O = carbamoyl phosphate + L-glutamate + 2 ADP + phosphate + 2 H(+)
- ArgF, Ornithine carbamoyltransferase (COG0078; EC 2.1.3.3): PSYR_RS13905 (WP_011267886.1, 336 aa), PSYR_RS20180 (WP_003412919.1, 306 aa)
  carbamoyl phosphate + L-ornithine = L-citrulline + phosphate + H(+)
- ArgG, Argininosuccinate synthase (COG0137; EC 6.3.4.5): PSYR_RS20135 (WP_003363593.1, 405 aa)
  L-citrulline + L-aspartate + ATP = 2-(N(omega)-L-arginino)succinate + AMP + diphosphate + H(+)
- ArgH, Argininosuccinate lyase (COG0165; EC 4.3.2.1): PSYR_RS00330 (WP_003401567.1, 464 aa)
  2-(N(omega)-L-arginino)succinate = fumarate + L-arginine

Pathway or system: Arginine biosynthesis.
